Siroheme biosynthesis in Marichromatium purpuratum 984

Class: Porphyrin-containing compound metabolism. Proteins placed by automatic annotation (unreviewed entries).

Sub-pathway: precorrin-2 from uroporphyrinogen III
Step 1 of 1: uroporphyrinogen-III C-methyltransferase (EC 2.1.1.107); precorrin-2 dehydrogenase (EC 1.3.1.76); sirohydrochlorin ferrochelatase (EC 4.99.1.4). Genes: cysG (MARPU_12300, W0E0X1)
  uroporphyrinogen III + 2 S-adenosyl-L-methionine = precorrin-2 + 2 S-adenosyl-L-homocysteine + H(+) [RHEA:32459]
  precorrin-2 + NAD(+) = sirohydrochlorin + NADH + 2 H(+) [RHEA:15613]
  siroheme + 2 H(+) = sirohydrochlorin + Fe(2+) [RHEA:24360]
